MapMan bin: Photosynthesis > calvin cycle > ribulose-1,5-bisphosphat carboxylase/oxygenase (RuBisCo) activity > RuBisCo regulation
Species: Petunia axillaris
Database: MapMan bin assignment (PLAZA 5.0)
Identifier: 1.2.1.3
Parent bin: Photosynthesis > calvin cycle > ribulose-1,5-bisphosphat carboxylase/oxygenase (RuBisCo) activity
Child terms with annotated genes: Photosynthesis > calvin cycle > ribulose-1,5-bisphosphat carboxylase/oxygenase (RuBisCo) activity > RuBisCo regulation > lysine N-methyltransferase (RbcMT) (1); Photosynthesis > calvin cycle > ribulose-1,5-bisphosphat carboxylase/oxygenase (RuBisCo) activity > RuBisCo regulation > ATP-dependent activase (RCA) (3); Photosynthesis > calvin cycle > ribulose-1,5-bisphosphat carboxylase/oxygenase (RuBisCo) activity > RuBisCo regulation > xylulose-1,5-bisphosphate phosphatase (CbbY) (1); Photosynthesis > calvin cycle > ribulose-1,5-bisphosphat carboxylase/oxygenase (RuBisCo) activity > RuBisCo regulation > carboxy-D-arabinitol-1-phosphatase (CA1PP) (1); Photosynthesis > calvin cycle > ribulose-1,5-bisphosphat carboxylase/oxygenase (RuBisCo) activity > RuBisCo regulation > rbcL-mRNA stability factor (MRL1) (1)

Photosynthesis > calvin cycle > ribulose-1,5-bisphosphat carboxylase/oxygenase (RuBisCo) activity > RuBisCo regulation > lysine N-methyltransferase (RbcMT) (1):
Peaxi162Scf00222g00327

Photosynthesis > calvin cycle > ribulose-1,5-bisphosphat carboxylase/oxygenase (RuBisCo) activity > RuBisCo regulation > ATP-dependent activase (RCA) (3):
Peaxi162Scf00094g00087, Peaxi162Scf00330g00810, Peaxi162Scf00771g00314

Photosynthesis > calvin cycle > ribulose-1,5-bisphosphat carboxylase/oxygenase (RuBisCo) activity > RuBisCo regulation > xylulose-1,5-bisphosphate phosphatase (CbbY) (1):
Peaxi162Scf00089g00838

Photosynthesis > calvin cycle > ribulose-1,5-bisphosphat carboxylase/oxygenase (RuBisCo) activity > RuBisCo regulation > carboxy-D-arabinitol-1-phosphatase (CA1PP) (1):
Peaxi162Scf00114g00117

Photosynthesis > calvin cycle > ribulose-1,5-bisphosphat carboxylase/oxygenase (RuBisCo) activity > RuBisCo regulation > rbcL-mRNA stability factor (MRL1) (1):
Peaxi162Scf00362g01048
